Organism: Chenopodium quinoa
Source: MapMan bin assignment (MapMan store resource 546)

Genes assigned to this bin (2):
- aur62012309-ra
- aur62022948-ra

MapMan bin: Protein homeostasis > autophagy > phagophore expansion > membrane shuttling > ATG9-transport factor (ATG27)
Identifier: 19.3.3.5.2
Parent bin: Protein homeostasis > autophagy > phagophore expansion > membrane shuttling
